Organism: Secundilactobacillus pentosiphilus. Proteins placed by automatic annotation (unreviewed entries).

Sub-pathway: FMN from riboflavin (ATP route)
Step 1 of 1: riboflavin kinase (EC 2.7.1.26); FAD synthase (EC 2.7.7.2). Genes: ribF (IWT140_00577, A0A1Z5IMK1)
  riboflavin + ATP = FMN + ADP + H(+) [RHEA:14357]
  FMN + ATP + H(+) = FAD + diphosphate [RHEA:17237]

Pathway: FMN biosynthesis (cofactor biosynthesis) in Secundilactobacillus pentosiphilus.
